Organism: Phtheirospermum japonicum. Proteins placed by automatic annotation (unreviewed entries).

Sub-pathway: UDP-alpha-D-xylose from UDP-alpha-D-glucuronate
Step 1 of 1: UDP-glucuronate decarboxylase (EC 4.1.1.35). Genes: PHJA_000868400 (A0A830BIN6), PHJA_002354900 (A0A830CSX8), PHJA_002673200 (A0A830CZC8)
  UDP-alpha-D-glucuronate + H(+) = UDP-alpha-D-xylose + CO2 [RHEA:23916]

Not placed at a step:
Other members. Genes: PHJA_000514000 (A0A830BIK7), PHJA_000702200 (A0A830BP22), PHJA_001136800 (A0A830BQX0), PHJA_001832800 (A0A830C844), PHJA_001780200 (A0A830CPV3), PHJA_002236400 (A0A830CXR7), PHJA_002735000 (A0A830D3Q0), PHJA_002715400 (A0A830D520)

Pathway: UDP-alpha-D-xylose biosynthesis (nucleotide-sugar biosynthesis) in Phtheirospermum japonicum.
